Sec pathway in Thiosulfativibrio zosterae AkT22

Genome GCF_011398155.1 (Gammaproteobacteria); 8 of 9 orthologous groups present.

- SecA, Preprotein translocase subunit SecA (COG0653): THMIRH_RS03505 (WP_173290787.1, 914 aa)
- SecB, Preprotein translocase subunit SecB (COG1952): THMIRH_RS01225 (WP_173289982.1, 147 aa)
- SecE, Preprotein translocase subunit SecE (COG0690): THMIRH_RS02265 (WP_173290351.1, 125 aa)
- SecG, Protein translocase subunit SecG (COG1314): THMIRH_RS08625 (WP_173291702.1, 104 aa)
- SecY, Preprotein translocase subunit SecY (COG0201): THMIRH_RS02430 (WP_173290414.1, 437 aa)
- Srp, Signal recognition particle GTPase Srp/Ffh (COG0541): THMIRH_RS04970 (WP_173291055.1, 458 aa)
- FtsY, Signal recognition particle GTPase FtsY (COG0552): THMIRH_RS01310 (WP_173290002.1, 379 aa)
- YidC, Membrane protein insertase Oxa1/YidC/SpoIIIJ (COG0706): THMIRH_RS11990 (WP_173292321.1, 561 aa)
Not found in this genome: Oxa1 (COG1422)
